Sulfur relay system - Methanobacterium subterraneum
KEGG pathway msub04122
Organism: Methanobacterium subterraneum (Prokaryotes > Archaea > Methanobacteriota > Methanobacterium)
Genes are placed on KEGG's reference pathway by orthology. The organism may not use every step.
Class: Genetic Information Processing > Folding, sorting and degradation

[Interactions and regulation (reference wiring, genes placed by orthology)]
  BK009_02495 [iscS] activates BK009_10525 [moeB].
  BK009_02495 [iscS] activates BK009_02510 [thiI].

[Genes]
  BK009_02495: cysteine desulfurase NifS [K04487; EC 2.8.1.7]
  BK009_04040: molybdenum cofactor biosynthesis protein MoaE [K03635; EC 2.8.1.12]
  BK009_10340: cyclic pyranopterin phosphate synthase [K03639; EC 4.1.99.22]
  BK009_10525: molybdopterin biosynthesis protein MoeB [K21029; EC 2.7.7.80]
  BK009_01865: molybdenum cofactor biosynthesis protein C [K03637; EC 4.6.1.17]
  BK009_05405: molybdenum cofactor biosynthesis protein [K03638; EC 2.7.7.75]
  BK009_02510: tRNA 4-thiouridine(8) synthase ThiI [K03151; EC 2.8.1.4]
  BK009_06635: thiamine biosynthesis protein ThiS [K03154]
